A KEGG organism pathway
Organism: Pseudonaja textilis (eastern brown snake) (Eukaryotes > Animals > Reptiles > Squamata)
The steps and any description are KEGG's general ones. This genome's genes are matched to them by orthology.

Reaction sequence 1:
1) Lactosylceramide => Lc3Cer. UDP-N-acetyl-D-glucosamine + Lactosylceramide <=> UDP + Lc3Cer (R05971, EC 2.4.1.206). Catalysed by beta-1,3-N-acetylglucosaminyltransferase 5: B3GNT5 (113439734).
2) Lc3Cer => Lc4Cer. UDP-D-galactose + Lc3Cer <=> UDP + Lc4Cer (R06006, EC 2.4.1.86). Catalysed by beta-1,3-galactosyltransferase 5: B3GALT5 (113450143), 113454449; beta-1,3-galactosyltransferase 1: B3GALT1 (113434105); beta-1,3-galactosyltransferase 2: B3GALT2 (113438036).

Further reactions:
Lc3Cer => Paragloboside. UDP-D-galactose + Lc3Cer <=> UDP + Paragloboside (R05977, EC 2.4.1.275, 2.4.1.-). Catalysed by beta-1,4-galactosyltransferase 1: B4GALT1 (113444148); beta-1,4-galactosyltransferase 2: B4GALT2 (113440731); beta-1,4-galactosyltransferase 3: 113437428, 113441667, B4GALT3 (113446590); beta-1,4-galactosyltransferase 4: B4GALT4 (113441668).
Lc4Cer => 3'-isoLM1. CMP-N-acetylneuraminate + Lc4Cer <=> CMP + 3'-isoLM1 (R06153, EC 2.4.3.6). Catalysed by N-acetyllactosaminide alpha-2,3-sialyltransferase (sialyltransferase 6): ST3GAL3 (113440699); beta-galactoside alpha-2,3-sialyltransferase (sialyltransferase 4C): ST3GAL4 (113441907).
Lc4Cer => IV2Fuc-Lc4Cer. GDP-L-fucose + Lc4Cer <=> GDP + IV2Fuc-Lc4Cer (R06156, EC 2.4.1.69). Catalysed by galactoside 2-L-fucosyltransferase 1/2: FUT2 (113443732).
Lc4Cer => (Gal)3 (Glc)1 (GlcNAc)1 (Cer)1. UDP-D-galactose + Lc4Cer <=> UDP + G00038 (R06169, EC 2.4.1.87). Catalysed by N-acetyllactosaminide 3-alpha-galactosyltransferase: GLT6D1 (113443868).
(Gal)3 (Glc)1 (GlcNAc)1 (Cer)1 => Type IB glycolipid. GDP-L-fucose + G00038 <=> GDP + Type IB glycolipid (R06170, EC 2.4.1.69). Catalysed by galactoside 2-L-fucosyltransferase 1/2: FUT2.
Paragloboside => nLc5Cer. UDP-N-acetyl-D-glucosamine + Paragloboside <=> UDP + nLc5Cer (R05975, EC 2.4.1.149). Catalysed by N-acetyllactosaminide beta-1,3-N-acetylglucosaminyltransferase: B3GNT2 (113444193); beta-1,3-N-acetylglucosaminyltransferase 3: B3GNT3 (113451171).
nLc5Cer => nLc6Cer. UDP-D-galactose + nLc5Cer <=> UDP + nLc6Cer (R06033, EC 2.4.1.-). Catalysed by beta-1,4-galactosyltransferase 1: B4GALT1; beta-1,4-galactosyltransferase 3: 113437428, 113441667, B4GALT3; beta-1,4-galactosyltransferase 4: B4GALT4.
nLc6Cer => nLc7Cer. UDP-N-acetyl-D-glucosamine + nLc6Cer <=> UDP + nLc7Cer (R05974, EC 2.4.1.149). Catalysed by N-acetyllactosaminide beta-1,3-N-acetylglucosaminyltransferase: B3GNT2; beta-1,3-N-acetylglucosaminyltransferase 3: B3GNT3.
nLc6Cer => VI2Fuc-nLc6. GDP-L-fucose + nLc6Cer <=> GDP + VI2Fuc-nLc6 (R06035, EC 2.4.1.69). Catalysed by galactoside 2-L-fucosyltransferase 1/2: FUT2.
VI2Fuc-nLc6 => (Gal)3 (Glc)1 (GlcNAc)2 (LFuc)2 (Cer)1. GDP-L-fucose + VI2Fuc-nLc6 <=> GDP + G00081 (R06076, EC 2.4.1.152). Catalysed by 4-galactosyl-N-acetylglucosaminide 3-alpha-L-fucosyltransferase: 113438218, FUT9 (113455380); galactoside alpha-1,3-fucosyltransferase 4: FUT4 (113440451).
(Gal)3 (Glc)1 (GlcNAc)2 (LFuc)2 (Cer)1 => Trifucosyl Lewis y. GDP-L-fucose + G00081 <=> GDP + Trifucosyl Lewis y (R06227, EC 2.4.1.152, 2.4.1.-). Catalysed by 4-galactosyl-N-acetylglucosaminide 3-alpha-L-fucosyltransferase: 113438218, FUT9; galactoside alpha-1,3-fucosyltransferase 4: FUT4.
nLc6Cer => VI3NeuAc-nLc6Cer. CMP-N-acetylneuraminate + nLc6Cer <=> CMP + VI3NeuAc-nLc6Cer (R06037, EC 2.4.3.6). Catalysed by N-acetyllactosaminide alpha-2,3-sialyltransferase (sialyltransferase 10): ST3GAL6 (113436411).
nLc6Cer => V3Fuc-nLc6Cer. GDP-L-fucose + nLc6Cer <=> GDP + V3Fuc-nLc6Cer (R06038, EC 2.4.1.152, 2.4.1.-). Catalysed by 4-galactosyl-N-acetylglucosaminide 3-alpha-L-fucosyltransferase: 113438218, FUT9; galactoside alpha-1,3-fucosyltransferase 4: FUT4.
V3Fuc-nLc6Cer => V3Fuc,III3Fuc-nLc6Cer. GDP-L-fucose + V3Fuc-nLc6Cer <=> GDP + V3Fuc,III3Fuc-nLc6Cer (R06221, EC 2.4.1.152, 2.4.1.-). Catalysed by 4-galactosyl-N-acetylglucosaminide 3-alpha-L-fucosyltransferase: 113438218, FUT9; galactoside alpha-1,3-fucosyltransferase 4: FUT4.
nLc6Cer => (Gal)3 (Glc)1 (GlcNAc)3 (Cer)1. UDP-N-acetyl-D-glucosamine + nLc6Cer <=> UDP + G00077 (R06189, EC 2.4.1.150). Catalysed by N-acetyllactosaminide beta-1,6-N-acetylglucosaminyltransferase: GCNT2 (113445736).
nLc6Cer => III3Fuc-nLc6Cer. GDP-L-fucose + nLc6Cer <=> GDP + III3Fuc-nLc6Cer (R06230, EC 2.4.1.152, 2.4.1.-). Catalysed by 4-galactosyl-N-acetylglucosaminide 3-alpha-L-fucosyltransferase: 113438218, FUT9; galactoside alpha-1,3-fucosyltransferase 4: FUT4.
Paragloboside => IV3Gala-nLc4-Cer. UDP-D-galactose + Paragloboside <=> UDP + IV3Gala-nLc4-Cer (R05978, EC 2.4.1.87). Catalysed by N-acetyllactosaminide 3-alpha-galactosyltransferase: GLT6D1.
IV3Gala-nLc4-Cer => Type II B antigen. GDP-L-fucose + IV3Gala-nLc4-Cer <=> GDP + Type II B antigen (R06027, EC 2.4.1.-). Catalysed by galactoside 2-L-fucosyltransferase 1/2: FUT2.
Paragloboside => IV2Fuc-nLc4Cer. GDP-L-fucose + Paragloboside <=> GDP + IV2Fuc-nLc4Cer (R06024, EC 2.4.1.69). Catalysed by galactoside 2-L-fucosyltransferase 1/2: FUT2.
IV2Fuc-nLc4Cer => III3,IV2Fuc-nLc4Cer. GDP-L-fucose + IV2Fuc-nLc4Cer <=> GDP + III3,IV2Fuc-nLc4Cer (R06095, EC 2.4.1.152, 2.4.1.-). Catalysed by 4-galactosyl-N-acetylglucosaminide 3-alpha-L-fucosyltransferase: 113438218, FUT9; galactoside alpha-1,3-fucosyltransferase 4: FUT4.
Paragloboside => III3Fuc-nLc4Cer. GDP-L-fucose + Paragloboside <=> GDP + III3Fuc-nLc4Cer (R06025, EC 2.4.1.152, 2.4.1.-). Catalysed by 4-galactosyl-N-acetylglucosaminide 3-alpha-L-fucosyltransferase: 113438218, FUT9; galactoside alpha-1,3-fucosyltransferase 4: FUT4.
Paragloboside => Sialyl-3-paragloboside. CMP-N-acetylneuraminate + Paragloboside <=> CMP + Sialyl-3-paragloboside (R06026, EC 2.4.3.6). Catalysed by N-acetyllactosaminide alpha-2,3-sialyltransferase (sialyltransferase 10): ST3GAL6.
Sialyl-3-paragloboside => 3',8'-LD1. CMP-N-acetylneuraminate + Sialyl-3-paragloboside <=> CMP + 3',8'-LD1 (R06032, EC 2.4.3.8). Catalysed by alpha-N-acetylneuraminate alpha-2,8-sialyltransferase (sialyltransferase 8A): ST8SIA1 (113437871).
Sialyl-3-paragloboside => IV3NeuAc,III3Fuc-nLc4Cer. GDP-L-fucose + Sialyl-3-paragloboside <=> GDP + IV3NeuAc,III3Fuc-nLc4Cer (R06075, EC 2.4.1.-). Catalysed by galactoside alpha-1,3-fucosyltransferase 4: FUT4; galactoside alpha-1,3-fucosyltransferase 7: FUT7 (113443869).
Sialyl-3-paragloboside => IV4GalNAcb-SPG ganglioside. Sialyl-3-paragloboside + UDP-N-acetyl-D-galactosamine <=> IV4GalNAcb-SPG ganglioside + UDP (R13169, EC 2.4.1.165). Catalysed by beta-1,4-N-acetylgalactosaminyltransferase 2: B4GALNT2 (113442998).
Gal-TypeIIA glycolipid => Type IIIH glycolipid. GDP-L-fucose + Gal-TypeIIA glycolipid <=> GDP + Type IIIH glycolipid (R06031, EC 2.4.1.69). Catalysed by galactoside 2-L-fucosyltransferase 1/2: FUT2.
nLc8Cer => (Gal)4 (Glc)1 (GlcNAc)3 (LFuc)1 (Cer)1. GDP-L-fucose + nLc8Cer <=> GDP + G00084 (R06039, EC 2.4.1.152, 2.4.1.-). Catalysed by 4-galactosyl-N-acetylglucosaminide 3-alpha-L-fucosyltransferase: 113438218, FUT9; galactoside alpha-1,3-fucosyltransferase 4: FUT4.
(Gal)4 (Glc)1 (GlcNAc)3 (LFuc)1 (Cer)1 => (Gal)4 (Glc)1 (GlcNAc)3 (LFuc)2 (Cer)1. GDP-L-fucose + G00084 <=> GDP + G00085 (R06222, EC 2.4.1.152, 2.4.1.-). Catalysed by 4-galactosyl-N-acetylglucosaminide 3-alpha-L-fucosyltransferase: 113438218, FUT9; galactoside alpha-1,3-fucosyltransferase 4: FUT4.
(Gal)4 (Glc)1 (GlcNAc)3 (LFuc)2 (Cer)1 => (Gal)4 (Glc)1 (GlcNAc)3 (LFuc)3 (Cer)1. GDP-L-fucose + G00085 <=> GDP + G00086 (R06224, EC 2.4.1.152, 2.4.1.-). Catalysed by 4-galactosyl-N-acetylglucosaminide 3-alpha-L-fucosyltransferase: 113438218, FUT9; galactoside alpha-1,3-fucosyltransferase 4: FUT4.
(Gal)4 (GalNAc)1 (Glc)1 (GlcNAc)2 (LFuc)1 (Cer)1 => (Gal)4 (GalNAc)1 (Glc)1 (GlcNAc)2 (LFuc)2 (Cer)1. GDP-L-fucose + G00073 <=> GDP + G00074 (R06041, EC 2.4.1.69). Catalysed by galactoside 2-L-fucosyltransferase 1/2: FUT2.
GDP-L-fucose + iso-nLc8Cer <=> GDP + Monofucosyllactoisooctaosylceramide (R06085, EC 2.4.1.69). Catalysed by galactoside 2-L-fucosyltransferase 1/2: FUT2.
GDP-L-fucose + Monofucosyllactoisooctaosylceramide <=> GDP + G00079 (R06086, EC 2.4.1.69). Catalysed by galactoside 2-L-fucosyltransferase 1/2: FUT2.
GDP-L-fucose + iso-nLc8Cer <=> GDP + Monofucosyllactoisooctaosylceramide (R06089, EC 2.4.1.69). Catalysed by galactoside 2-L-fucosyltransferase 1/2: FUT2.
GDP-L-fucose + Monofucosyllactoisooctaosylceramide <=> GDP + G00079 (R06090, EC 2.4.1.69). Catalysed by galactoside 2-L-fucosyltransferase 1/2: FUT2.

Name of this pathway: Glycosphingolipid biosynthesis - lacto and neolacto series - Pseudonaja textilis (eastern brown snake)
KEGG pathway ptex00601
Class: Metabolism > Glycan biosynthesis and metabolism

Modules complete in this genome:
Glycosphingolipid biosynthesis, lacto-series, LacCer => Lc4Cer (M00070)
Glycosphingolipid biosynthesis, neolacto-series, LacCer => nLc4Cer (M00071)
